Organism: Lampropedia puyangensis. Proteins placed by automatic annotation (unreviewed entries).

Other members. Genes: acpP (E9531_06190, A0A4S8F834)

Pathway: KDO(2)-lipid A biosynthesis (glycolipid biosynthesis) in Lampropedia puyangensis.
